# Photosynthesis > photophosphorylation > chlororespiration

Organism: Miscanthus sinensis
Source: MapMan bin assignment (PLAZA 5.0)

Photosynthesis > photophosphorylation > chlororespiration > NADH dehydrogenase-like (NDH) complex (68):
- Misin01G084900
- Misin01G371700
- Misin01G395400
- Misin01G476900
- Misin01G512000
- Misin02G065500
- Misin02G362200
- Misin02G384200
- Misin02G415600
- Misin02G469500
- Misin02G489300
- Misin03G033500
- Misin03G073500
- Misin03G122900
- Misin03G136600
- Misin03G163900
- Misin03G168700
- Misin03G330100
- Misin04G006800
- Misin04G085400
- Misin04G124100
- Misin04G153300
- Misin04G192800
- Misin04G287900
- Misin04G352900
- Misin05G217800
- Misin05G280000
- Misin05G353500
- Misin05G386700
- Misin05G403200
- Misin06G216900
- Misin06G271200
- Misin06G348400
- Misin06G370700
- Misin06G393800
- Misin07G156700
- Misin07G215700
- Misin07G338000
- Misin07G381900
- Misin07G477500
- Misin08G055200
- Misin08G178000
- Misin08G273700
- Misin08G305900
- Misin10G082500
- Misin11G146900
- Misin11G158000
- Misin11G227100
- Misin12G100900
- Misin12G166400
- Misin12G240500
- Misin13G077000
- Misin13G077100
- Misin13G196100
- Misin14G097600
- Misin15G113300
- Misin16G001700
- Misin16G103700
- Misin17G001900
- Misin17G112500
- Misin18G018700
- Misin19G012700
- MisinT009900
- MisinT057300
- MisinT194800
- MisinT361600
- MisinT520900
- MisinT533900

Photosynthesis > photophosphorylation > chlororespiration > non-heme diiron quinol oxidase (PTOX) (4):
Misin12G267100, Misin11G256500, Misin12G267200, Misin11G256700

Identifier: 1.1.8
Parent bin: Photosynthesis > photophosphorylation
Child terms with annotated genes: Photosynthesis > photophosphorylation > chlororespiration > NADH dehydrogenase-like (NDH) complex (68); Photosynthesis > photophosphorylation > chlororespiration > non-heme diiron quinol oxidase (PTOX) (4)
